Cytoskeleton organisation > microtubular network > microtubule Tubulin heterodimer formation > Augmin gamma-Tubulin Ring Complex recruiting complex > component AUG1
Secale cereale, MapMan bin assignment (PLAZA 5.0)

Identifier: 20.1.2.2.1
Parent bin: Cytoskeleton organisation > microtubular network > microtubule Tubulin heterodimer formation > Augmin gamma-Tubulin Ring Complex recruiting complex

Genes assigned to this bin (1):
- GWHGASIY039179
